MapMan bin: Lipid metabolism > fatty acid biosynthesis > fatty acid desaturation > electron supply
Species: Gossypium hirsutum
Database: MapMan bin assignment (PLAZA 5.0)
Identifier: 5.1.7.1
Parent bin: Lipid metabolism > fatty acid biosynthesis > fatty acid desaturation
Child terms with annotated genes: Lipid metabolism > fatty acid biosynthesis > fatty acid desaturation > electron supply > NADH:cytochrome-b5 reductase (CBR1) (6); Lipid metabolism > fatty acid biosynthesis > fatty acid desaturation > electron supply > cytochrome electron shuttle hemoprotein (Cyt-b5) (24)

Lipid metabolism > fatty acid biosynthesis > fatty acid desaturation > electron supply > NADH:cytochrome-b5 reductase (CBR1) (6):
- Gohir.A08G220900
- Gohir.A09G105000
- Gohir.A11G227100
- Gohir.D08G237600
- Gohir.D09G101700
- Gohir.D11G239500

Lipid metabolism > fatty acid biosynthesis > fatty acid desaturation > electron supply > cytochrome electron shuttle hemoprotein (Cyt-b5) (24):
Gohir.A02G081503, Gohir.A03G051200, Gohir.A03G105300, Gohir.A07G135400, Gohir.A07G201200, Gohir.A08G194550, Gohir.A09G204700, Gohir.A09G204750, Gohir.A11G138200, Gohir.A12G114500, Gohir.A12G247500, Gohir.A13G084232, Gohir.D02G089400, Gohir.D02G130600, Gohir.D03G116500, Gohir.D07G140300, Gohir.D07G207500, Gohir.D08G212300, Gohir.D09G198400, Gohir.D09G198450, Gohir.D11G144300, Gohir.D12G117800, Gohir.D12G248200, Gohir.D13G083500
